# Valine, leucine and isoleucine degradation - Campylobacter rectus
KEGG pathway crx00280
Organism: Campylobacter rectus (Prokaryotes > Bacteria > Campylobacterota > Campylobacter)
Derived from the reference map by orthology, which does not show that the pathway is active here.
Class: Metabolism > Amino acid metabolism

[Reactions]
  L-Leucine <=> 4-Methyl-2-oxopentanoate. L-Leucine + 2-Oxoglutarate <=> 4-Methyl-2-oxopentanoate + L-Glutamate (R01090, EC 2.6.1.42). Catalysed by branched-chain amino acid aminotransferase: ilvE (CRECT_2200).
  (S)-Methylmalonate semialdehyde => Methylmalonate. (S)-Methylmalonate semialdehyde + NAD+ + H2O <=> Methylmalonate + NADH + H+ (R03869, EC 1.2.1.3). Catalysed by aldehyde dehydrogenase (NAD+): aldB (CRECT_2215).
  L-Valine <=> 3-Methyl-2-oxobutanoic acid. L-Valine + 2-Oxoglutarate <=> 3-Methyl-2-oxobutanoic acid + L-Glutamate (R01214, EC 2.6.1.42). Catalysed by branched-chain amino acid aminotransferase: ilvE.
  L-Isoleucine <=> (S)-3-Methyl-2-oxopentanoic acid. L-Isoleucine + 2-Oxoglutarate <=> (S)-3-Methyl-2-oxopentanoic acid + L-Glutamate (R02199, EC 2.6.1.42). Catalysed by branched-chain amino acid aminotransferase: ilvE.
